Purine nucleoside salvage in Maribacter orientalis

Class: Purine metabolism. Proteins placed by automatic annotation (unreviewed entries).

Other members. Genes: SAMN04488008_102201 (A0A1H7K148)
